# Bacillus amyloliquefaciens WS-8

Carbohydrate-active enzymes of this genome, by CAZy family (locus or protein name [GenBank protein]).
Taxonomy ID: 1390
Lineage: cellular organisms; Bacteria; Bacillati; Bacillota; Bacilli; Caryophanales; Bacillaceae; Bacillus; Bacillus subtilis group; group; Bacillus amyloliquefaciens
Glycoside Hydrolases (GH) in 40 proteins; GlycosylTransferases (GT) in 41 proteins; Polysaccharide Lyases (PL) in 3 proteins; Carbohydrate Esterases (CE) in 8 proteins; Auxiliary Activitys (AA) in 1 proteins; Carbohydrate-Binding Modules (CBM) in 17 proteins

GH1
  BSO20_02070 [APQ48899.1]
  BSO20_05850 [APQ49616.1]
  BSO20_13060 [APQ50863.1]
  BSO20_10125 (fragment) [APQ50374.1]
GH3
  BSO20_10885 [APQ50507.1]
GH4
  BSO20_13135 [APQ50876.1]
  BSO20_17475 [APQ51654.1]
  BSO20_07815 [APQ49960.1]
GH5+CBM3
  BSO20_02700 [APQ49018.1]
GH11
  BSO20_14085 [APQ51052.1]
GH13
  BSO20_15090 [APQ51242.1]
  BSO20_10370 [APQ50420.1]
  BSO20_08025 [APQ50000.1]
  BSO20_16935 [APQ51579.1]
GH16
  BSO20_12885 [APQ50831.1]
GH23
  BSO20_06130 [APQ49668.1]
  BSO20_02315 [APQ48946.1]
GH26
  BSO20_13045 [APQ50861.1]
GH30
  BSO20_02075 [APQ48900.1]
  BSO20_02680 [APQ49014.1]
GH32
  BSO20_15115 [APQ51247.1]
  BSO20_13365 [APQ50919.1]
  BSO20_12190 [APQ50712.1]
GH43
  BSO20_12810 [APQ50820.1]
  BSO20_18175 [APQ51780.1]
GH43+CBM6
  BSO20_02675 [APQ49013.1]
GH43+CBM91
  BSO20_03065 [APQ49087.1]
GH46
  BSO20_16205 [APQ51445.1]
GH51
  BSO20_18330 [APQ51808.1]
  BSO20_18220 [APQ51788.1]
GH53
  BSO20_05880 [APQ49622.1]
GH65
  BSO20_15085 [APQ51241.1]
GH68
  BSO20_12195 [APQ50713.1]
GH73
  BSO20_17020 [APQ51592.1]
  BSO20_14525 [APQ51133.1]
GH126
  BSO20_09685 [APQ50289.1]
GH171
  BSO20_10890 [APQ50508.1]
GT1
  BSO20_08930 [APQ50162.1]
  BSO20_05785 [APQ49603.1]
  BSO20_02165 [APQ48918.1]
GT2
  BSO20_13395 [APQ52131.1]
  BSO20_08230 [APQ50040.1]
  BSO20_15235 [APQ51267.1]
  BSO20_05285 [APQ49505.1]
  BSO20_13425 [APQ50929.1]
  BSO20_05415 [APQ49530.1]
  BSO20_15225 [APQ51265.1]
  BSO20_08195 [APQ50033.1]
  BSO20_15210 [APQ51262.1]
  BSO20_14625 [APQ51153.1]
  BSO20_01955 [APQ48879.1]
  BSO20_14500 [APQ52138.1]
  BSO20_09670 [APQ50286.1]
  BSO20_14545 [APQ51137.1]
  BSO20_07645 [APQ49930.1]
GT4
  BSO20_01455 [APQ48788.1]
  BSO20_12260 [APQ50723.1]
  BSO20_15215 [APQ51263.1]
  BSO20_15205 [APQ51261.1]
  BSO20_12245 [APQ50720.1]
  BSO20_14605 [APQ51149.1]
  BSO20_14630 [APQ51154.1]
GT8
  BSO20_13185 [APQ50885.1]
GT26
  BSO20_14535 [APQ51135.1]
GT28
  BSO20_04245 [APQ49311.1]
  BSO20_01735 [APQ48840.1]
GT51
  BSO20_13690 [APQ50978.1]
  BSO20_01525 [APQ48802.1]
  BSO20_16810 [APQ52161.1]
  BSO20_06770 [APQ49785.1]
GT119
  BSO20_13330 [APQ50912.1]
  BSO20_04250 [APQ49312.1]
  BSO20_14130 [APQ51061.1]
  BSO20_04430 [APQ49346.1]
GT122
  BSO20_15220 [APQ51264.1]
GTnc
  BSO20_13455 [APQ50935.1]
  BSO20_08225 [APQ50039.1]
  BSO20_08235 [APQ50041.1]
PL1
  BSO20_08145 [APQ50024.1]
  BSO20_12870 [APQ50829.1]
PL9
  BSO20_14785 [APQ51184.1]
CE4
  BSO20_07920 [APQ49980.1]
  BSO20_19210 [APQ51972.1]
  BSO20_07015 [APQ49832.1]
  BSO20_03505 [APQ49168.1]
  BSO20_11005 [APQ50518.1]
CE7
  BSO20_10210 [APQ50391.1]
CE9
  BSO20_14890 [APQ51204.1]
CE14
  BSO20_01450 [APQ48787.1]
AA10
  BSO20_02960 [APQ49069.1]
CBM34+GH13
  BSO20_15060 [APQ51236.1]
CBM50
  BSO20_05520 [APQ49551.1]
  BSO20_04875 [APQ49427.1]
  BSO20_05455 [APQ49538.1]
  BSO20_18675 [APQ51872.1]
  BSO20_18535 [APQ51845.1]
  BSO20_01185 [APQ48738.1]
  BSO20_05645 [APQ49576.1]
CBM50+CBM50
  BSO20_02285 [APQ48941.1]
  BSO20_07115 [APQ49851.1]
CBM50+CBM50+CBM50+CBM50
  BSO20_02170 [APQ48919.1]
CBM50+CBM50+CBM50+CBM50+CBM50
  BSO20_07145 [APQ49857.1]
CBM50+CBM50+GH18
  BSO20_11835 [APQ50655.1]
  BSO20_05240 [APQ49496.1]